major CHO metabolism > degradation > sucrose > invertases > cell wall
Chlamydomonas reinhardtii, MapMan bin assignment (MapMan 3, JGI v5.5)

Identifier: 2.2.1.3.2
Parent bin: major CHO metabolism > degradation > sucrose > invertases

Genes assigned to this bin (1):
- CHLRE_13g582270v5 (uncharacterized protein)
